# Multi-process regulation > G-protein-dependent signalling

Organism: Acer truncatum
Source: MapMan bin assignment (PLAZA 5.0)

Multi-process regulation > G-protein-dependent signalling > G-protein coupled receptor (GPCR) (1):
Atru.chr4.3167

Multi-process regulation > G-protein-dependent signalling > heterotrimeric G-protein complex (11):
Atru.chr1.4007, Atru.chr11.10, Atru.chr3.462, Atru.chr3.508, Atru.chr4.2318, Atru.chr5.1536, Atru.chr5.2898, Atru.chr5.3006, Atru.chr6.1543, Atru.chr7.1717, Atru.chr7.1834

Multi-process regulation > G-protein-dependent signalling > G-protein signalling regulator (RGS1) (1):
- Atru.chr11.2204

Identifier: 27.9
Parent bin: Multi-process regulation
Child terms with annotated genes: Multi-process regulation > G-protein-dependent signalling > G-protein coupled receptor (GPCR) (1); Multi-process regulation > G-protein-dependent signalling > heterotrimeric G-protein complex (11); Multi-process regulation > G-protein-dependent signalling > G-protein signalling regulator (RGS1) (1)
